A KEGG organism pathway
Organism: Xanthomonas rydalmerensis (Prokaryotes > Bacteria > other Gammaproteobacteria > Xanthomonas)
Derived from the reference map by orthology, which does not show that the pathway is active here.
Only part of this genome's gene assignments is listed here.

[Reaction sequence 1 (genes listed for only part of it)]
1) L-Glutamate => L-Glutamyl 5-phosphate. ATP + L-Glutamate <=> ADP + L-Glutamyl 5-phosphate (R00239, EC 2.7.2.11). Catalysed by glutamate 5-kinase: proB (QN244_12815).
2) L-Glutamyl 5-phosphate => L-Glutamate 5-semialdehyde. Reaction R03313.
3) L-Glutamate 5-semialdehyde <=> (S)-1-Pyrroline-5-carboxylate. L-Glutamate 5-semialdehyde <=> (S)-1-Pyrroline-5-carboxylate + H2O (R03314). Non-enzymatic.
4) (S)-1-Pyrroline-5-carboxylate <=> L-Proline. L-Proline + NADP+ <=> (S)-1-Pyrroline-5-carboxylate + NADPH + H+ (R01251, EC 1.5.1.2). Catalysed by pyrroline-5-carboxylate reductase: proC (QN244_06705).

[Reaction sequence 2]
1) L-Proline => (S)-1-Pyrroline-5-carboxylate. L-Proline + Quinone <=> (S)-1-Pyrroline-5-carboxylate + Hydroquinone (R01253, EC 1.5.5.2). Catalysed by RHH-type transcriptional regulator, proline utilization regulon repressor / proline dehydrogenase / delta 1-pyrroline-5-carboxylate dehydrogenase: putA (QN244_02355).
2) (S)-1-Pyrroline-5-carboxylate <=> L-Glutamate 5-semialdehyde. L-Glutamate 5-semialdehyde <=> (S)-1-Pyrroline-5-carboxylate + H2O (R03314). Non-enzymatic.
3) L-Glutamate 5-semialdehyde => L-Glutamate. L-Glutamate 5-semialdehyde + NADP+ + H2O <=> L-Glutamate + NADPH + H+ (R13148, EC 1.2.1.88). Catalysed by RHH-type transcriptional regulator, proline utilization regulon repressor / proline dehydrogenase / delta 1-pyrroline-5-carboxylate dehydrogenase: putA.

[Reaction sequence 3 (genes listed for only part of it)]
1) L-Arginine => Agmatine. L-Arginine <=> Agmatine + CO2 (R00566, EC 4.1.1.19). Catalysed by arginine decarboxylase: speA (QN244_02165).
2) Agmatine => Putrescine. Reaction R01157.
3) New starting compound: S-Adenosyl-L-methionine => S-Adenosylmethioninamine. S-Adenosyl-L-methionine + H+ <=> S-Adenosylmethioninamine + CO2 (R00178, EC 4.1.1.50). Catalysed by S-adenosylmethionine decarboxylase: speD (QN244_19820).
4) S-Adenosylmethioninamine + Putrescine => Spermidine. Reaction R01920.

[Further reactions]
(S)-1-Pyrroline-5-carboxylate <=> L-Proline. L-Proline + NAD+ <=> (S)-1-Pyrroline-5-carboxylate + NADH + H+ (R01248, EC 1.5.1.2). Catalysed by pyrroline-5-carboxylate reductase: proC.
L-Arginine => L-Ornithine. L-Arginine + H2O <=> L-Ornithine + Urea (R00551, EC 3.5.3.1). Catalysed by arginase: rocF (QN244_20090).
L-Glutamate 5-semialdehyde => L-Glutamate. L-Glutamate 5-semialdehyde + NAD+ + H2O <=> L-Glutamate + NADH + H+ (R00245, EC 1.2.1.88). Catalysed by RHH-type transcriptional regulator, proline utilization regulon repressor / proline dehydrogenase / delta 1-pyrroline-5-carboxylate dehydrogenase: putA.
(S)-1-Pyrroline-5-carboxylate => L-Glutamate. (S)-1-Pyrroline-5-carboxylate + NAD+ + 2 H2O <=> L-Glutamate + NADH + H+ (R00707, EC 1.2.1.88). Catalysed by RHH-type transcriptional regulator, proline utilization regulon repressor / proline dehydrogenase / delta 1-pyrroline-5-carboxylate dehydrogenase: putA.
L-1-Pyrroline-3-hydroxy-5-carboxylate => Hydroxyproline. Hydroxyproline + NAD+ <=> L-1-Pyrroline-3-hydroxy-5-carboxylate + NADH + H+ (R03291, EC 1.5.1.2). Catalysed by pyrroline-5-carboxylate reductase: proC.
L-1-Pyrroline-3-hydroxy-5-carboxylate => Hydroxyproline. Hydroxyproline + NADP+ <=> L-1-Pyrroline-3-hydroxy-5-carboxylate + NADPH + H+ (R03293, EC 1.5.1.2). Catalysed by pyrroline-5-carboxylate reductase: proC.
L-4-Hydroxyglutamate semialdehyde => L-erythro-4-Hydroxyglutamate. L-erythro-4-Hydroxyglutamate + NADH + H+ <=> L-4-Hydroxyglutamate semialdehyde + NAD+ + H2O (R05051, EC 1.2.1.88). Catalysed by RHH-type transcriptional regulator, proline utilization regulon repressor / proline dehydrogenase / delta 1-pyrroline-5-carboxylate dehydrogenase: putA.
L-1-Pyrroline-3-hydroxy-5-carboxylate => L-erythro-4-Hydroxyglutamate. L-1-Pyrroline-3-hydroxy-5-carboxylate + NAD+ + 2 H2O <=> L-erythro-4-Hydroxyglutamate + NADH + H+ (R04444, EC 1.2.1.88). Catalysed by RHH-type transcriptional regulator, proline utilization regulon repressor / proline dehydrogenase / delta 1-pyrroline-5-carboxylate dehydrogenase: putA.
L-1-Pyrroline-3-hydroxy-5-carboxylate => L-erythro-4-Hydroxyglutamate. L-1-Pyrroline-3-hydroxy-5-carboxylate + NADP+ + 2 H2O <=> L-erythro-4-Hydroxyglutamate + NADPH + H+ (R04445, EC 1.2.1.88). Catalysed by RHH-type transcriptional regulator, proline utilization regulon repressor / proline dehydrogenase / delta 1-pyrroline-5-carboxylate dehydrogenase: putA.
Peptide => L-Proline. Peptide + H2O <=> L-Proline + Peptide (R00135, EC 3.4.11.5). Catalysed by proline iminopeptidase: pip (QN244_17095).

This pathway is Arginine and proline metabolism - Xanthomonas rydalmerensis.
KEGG pathway xry00330
Class: Metabolism > Amino acid metabolism

[Modules complete in this genome]
Proline biosynthesis, glutamate => proline (M00015)
Proline degradation, proline => glutamate (M00970)
